One subsystem of EMBL GEMs Nocardia cyriacigeorgica GUH 2, a genome-scale metabolic model of Nocardia cyriacigeorgica GUH 2: 12 reactions and 18 genes.
The model file names no subsystems; reactions are grouped by the subsystem or pathway that their identifiers have in BiGG, VMH, KEGG or MetaCyc, so a group may be only a fragment of its pathway.

1. Aspartate kinase, EC 2.7.2.4
   L-Aspartate + ATP ⇌ 4-Phospho-L-aspartate + ADP  (cytosol)
   Genes: C5B73_RS06910

2. Aspartate-semialdehyde dehydrogenase, EC 1.2.1.11
   L-Aspartate 4-semialdehyde + NADP+ + Phosphate ⇌ 4-Phospho-L-aspartate + H+ + NADPH  (cytosol)
   Genes: WP_048832585.1

3. Homoserine dehydrogenase (NADPH), EC 1.1.1.3
   L-Homoserine + NADP+ ⇌ L-Aspartate 4-semialdehyde + H+ + NADPH  (cytosol)
   Genes: WP_014349396.1

4. Dihydrodipicolinate synthase
   L-Aspartate 4-semialdehyde + Pyruvate → 2,3-Dihydrodipicolinate + H+ + 2 H2O  (cytosol)
   Genes: WP_014350500.1 or WP_014351961.1

5. Dihydrodipicolinate reductase (NADPH), EC 1.3.1.26
   2,3-Dihydrodipicolinate + H+ + NADPH → NADP+ + 2,3,4,5-Tetrahydrodipicolinate  (cytosol)
   Genes: WP_014351923.1 or WP_048833513.1

6. Tetrahydrodipicolinate succinylase, EC 2.3.1.117
   H2O + Succinyl-CoA + 2,3,4,5-Tetrahydrodipicolinate → CoA + N-Succinyl-2-L-amino-6-oxoheptanedioate  (cytosol)
   Genes: WP_014350563.1 or WP_048833613.1

7. Succinyldiaminopimelate transaminase, EC 2.6.1.17
   2-Oxoglutarate + N-Succinyl-LL-2,6-diaminoheptanedioate ⇌ L-Glutamate + N-Succinyl-2-L-amino-6-oxoheptanedioate  (cytosol)
   Genes: WP_014348923.1

8. Homoserine kinase, EC 2.7.1.39
   ATP + L-Homoserine → ADP + H+ + O-Phospho-L-homoserine  (cytosol)
   Genes: WP_048833936.1

9. Threonine synthase, EC 4.2.3.1
   H2O + O-Phospho-L-homoserine → Phosphate + L-Threonine  (cytosol)
   Genes: WP_014349397.1

10. Succinyl-diaminopimelate desuccinylase, EC 3.5.1.18
   H2O + N-Succinyl-LL-2,6-diaminoheptanedioate → LL-2,6-Diaminoheptanedioate + Succinate  (cytosol)
   Genes: WP_014349984.1 or WP_048833612.1

11. Diaminopimelate epimerase, EC 5.1.1.7
   LL-2,6-Diaminoheptanedioate ⇌ Meso-2,6-Diaminoheptanedioate  (cytosol)
   Genes: WP_048834277.1

12. Diaminopimelate decarboxylase, EC 4.1.1.20
   Meso-2,6-Diaminoheptanedioate + H+ → CO2 + L-Lysine  (cytosol)
   Genes: WP_014349395.1 or WP_014350902.1 or WP_048834407.1

Genes: WP_048832585.1, C5B73_RS06910, WP_014349395.1, WP_014350902.1, WP_048834407.1, WP_048834277.1, WP_014351923.1, WP_048833513.1, WP_014350500.1, WP_014351961.1, WP_014349396.1, WP_048833936.1, WP_014349984.1, WP_048833612.1, WP_014348923.1, WP_014350563.1, WP_048833613.1, WP_014349397.1

Subsystem: Threonine and Lysine Metabolism